Pyridoxal 5'-phosphate biosynthesis in Paenilisteria weihenstephanensis

Class: Cofactor biosynthesis. Proteins placed by automatic annotation (unreviewed entries).

Member: pyridoxal 5'-phosphate synthase (glutamine hydrolyzing) (EC 4.3.3.6). Genes: pdxS (UE46_04430, A0A1S7FSK2)
  aldehydo-D-ribose 5-phosphate + D-glyceraldehyde 3-phosphate + L-glutamine = pyridoxal 5'-phosphate + L-glutamate + phosphate + 3 H2O + H(+) [RHEA:31507]
Member: pyridoxal 5'-phosphate synthase (glutamine hydrolyzing) (EC 4.3.3.6); glutaminase (EC 3.5.1.2). Genes: pdxT (UE46_04425, A0A1S7FSB4)
  aldehydo-D-ribose 5-phosphate + D-glyceraldehyde 3-phosphate + L-glutamine = pyridoxal 5'-phosphate + L-glutamate + phosphate + 3 H2O + H(+) [RHEA:31507]
  L-glutamine + H2O = L-glutamate + NH4(+) [RHEA:15889]
